EMBL GEMs Pannonibacter phragmitetus 31801: Alternate Carbon Metabolism
Organism: Pannonibacter phragmitetus 31801
117 reactions and 111 genes.
The model file names no subsystems; reactions are grouped by the subsystem or pathway that their identifiers have in BiGG, VMH, KEGG or MetaCyc, so a group may be only a fragment of its pathway.

1. 2-dehydro-D-gluconate reductase (NADH)
   H+ + Nicotinamide adenine dinucleotide - reduced + 2-Dehydro-D-gluconate → D-Gluconate + Nicotinamide adenine dinucleotide  (cytosol)
   Genes: WP_003501101.1 or WP_058898417.1

2. 5-dehydro-D-gluconate reductase, EC 1.1.1.69
   5-Dehydro-D-gluconate + H+ + Nicotinamide adenine dinucleotide phosphate - reduced ⇌ D-Gluconate + Nicotinamide adenine dinucleotide phosphate  (cytosol)
   Genes: WP_058899086.1

3. Gluconokinase, EC 2.7.1.12
   ATP + D-Gluconate → 6-Phospho-D-gluconate + ADP + H+  (cytosol)
   Genes: WP_082675968.1

4. 2-dehydro-D-gluconate reductase (NADPH), EC 1.1.1.215
   H+ + Nicotinamide adenine dinucleotide phosphate - reduced + 2-Dehydro-D-gluconate → D-Gluconate + Nicotinamide adenine dinucleotide phosphate  (cytosol)
   Genes: WP_003501101.1 or WP_058898417.1

5. 2hh24dd hydratase
   H2O + 2-Hydroxyhepta-2-4-dienedioate → 2,4-Dihydroxyhept-2-enedioate  (cytosol)
   Genes: WP_058900963.1

6. 2,4-dihydroxyhept-2-ene-1,7-dioic acid aldolase, EC 4.1.2.52
   2,4-Dihydroxyhept-2-enedioate → Pyruvate + Succinic semialdehyde  (cytosol)
   Genes: WP_058900962.1 or (WP_058899473.1 and WP_058900962.1)

7. 2-dehydro-3-deoxy-6-phosphogalactonate aldolase, EC 4.1.2.55
   2-Dehydro-3-deoxy-D-galactonate 6-phosphate ⇌ Glyceraldehyde 3-phosphate + Pyruvate  (cytosol)
   Genes: WP_081626031.1

8. 3-hydroxycinnamate hydroxylase, EC 1.14.13.127
   3-hydroxycinnamic acid + H+ + Nicotinamide adenine dinucleotide - reduced + O2 → 2,3-dihydroxicinnamic acid + H2O + Nicotinamide adenine dinucleotide  (cytosol)
   Genes: WP_082676192.1

9. 2,3-dihydroxycinnamate 1,2-dioxygenase, EC 1.13.11.16
   2,3-dihydroxicinnamic acid + O2 → H+ + 2-hydroxy-6-ketononatrienedioate  (cytosol)

10. 2-hydroxy-6-ketononotrienedioate hydrolase, EC 3.7.1.14
   H2O + 2-hydroxy-6-ketononatrienedioate → Fumarate + H+ + 2-Oxopent-4-enoate  (cytosol)
   Genes: WP_058898636.1

11. 2-oxopent-4-enoate hydratase, EC 4.2.1.80
   H2O + 2-Oxopent-4-enoate → 4-Hydroxy-2-oxopentanoate  (cytosol)
   Genes: WP_058900963.1

12. 3-(3-hydroxy-phenyl)propionate hydroxylase, EC 1.14.13.127
   3-(3-hydroxy-phenyl)propionate + H+ + Nicotinamide adenine dinucleotide - reduced + O2 → 3-(2,3-Dihydroxyphenyl)propanoate + H2O + Nicotinamide adenine dinucleotide  (cytosol)
   Genes: WP_082676192.1

13. 2,3-dihydroxypheylpropionate 1,2-dioxygenase, EC 1.13.11.16
   3-(2,3-Dihydroxyphenyl)propanoate + O2 → H+ + 2-Hydroxy-6-oxonona-2,4-diene-1,9-dioate  (cytosol)

14. 2-hydroxy-6-ketonona-2,4-dienedioic acid hydrolase, EC 3.7.1.14
   H2O + 2-Hydroxy-6-oxonona-2,4-diene-1,9-dioate → H+ + 2-Oxopent-4-enoate + Succinate  (cytosol)
   Genes: WP_058898636.1

15. Arabinose-5-phosphate isomerase, EC 5.3.1.13
   D-Ribulose 5-phosphate ⇌ D-Arabinose 5-phosphate  (cytosol)
   Genes: WP_058898745.1

16. N-acetylmuramate 6-phosphate hydrolase, EC 4.2.1.126
   N-acetylmuramate 6-phosphate + H2O → N-Acetyl-D-glucosamine 6-phosphate + D-Lactate  (cytosol)

17. N-acetylglucosamine-6-phosphate deacetylase, EC 3.5.1.25
   N-Acetyl-D-glucosamine 6-phosphate + H2O → Acetate + D-Glucosamine 6-phosphate  (cytosol)
   Genes: WP_058900088.1

18. N-acetylmannosamine 6-phosphate epimerase, EC 5.1.3.9
   N-Acetyl-D-mannosamine 6-phosphate ⇌ N-Acetyl-D-glucosamine 6-phosphate  (cytosol)

19. N-Acetylneuraminate lyase, EC 4.1.3.3
   N-Acetylneuraminate → N-Acetyl-D-mannosamine + Pyruvate  (cytosol)
   Genes: WP_058900241.1 or WP_058901019.1

20. N-acetyl-D-mannosamine kinase, EC 2.7.1.60
   N-Acetyl-D-mannosamine + ATP → N-Acetyl-D-mannosamine 6-phosphate + ADP + H+  (cytosol)
   Genes: WP_058898318.1

21. Adenosine hydrolase, EC 3.2.2.8
   Adenosine + H2O → Adenine + D-Ribose  (cytosol)
   Genes: WP_058898306.1

22. Ribokinase, EC 2.7.1.15
   ATP + D-Ribose → ADP + H+ + Alpha-D-Ribose 5-phosphate  (cytosol)
   Genes: WP_058898042.1 or WP_058900985.1

23. Phosphopentomutase, EC 5.4.2, 5.4.2.2, 5.4.2.7
   Alpha-D-Ribose 1-phosphate ⇌ Alpha-D-Ribose 5-phosphate  (cytosol)
   Genes: WP_058898039.1

24. Alcohol dehydrogenase (methanol), EC 1.1.1.244
   Methanol + Nicotinamide adenine dinucleotide ⇌ Formaldehyde + H+ + Nicotinamide adenine dinucleotide - reduced  (cytosol)
   Genes: WP_058899036.1

25. Alcohol dehydrogenase (glycerol), EC 1.1.1.72
   D-Glyceraldehyde + H+ + Nicotinamide adenine dinucleotide - reduced ⇌ Glycerol + Nicotinamide adenine dinucleotide  (cytosol)
   Genes: WP_050472784.1 or WP_058897943.1

26. Glycerol kinase, EC 2.7.1.30
   ATP + Glycerol → ADP + Glycerol 3-phosphate + H+  (cytosol)
   Genes: WP_058900651.1

27. Glycerol-3-phosphate dehydrogenase (NADP), EC 1.1.1.94
   Glycerol 3-phosphate + Nicotinamide adenine dinucleotide phosphate ⇌ Dihydroxyacetone phosphate + H+ + Nicotinamide adenine dinucleotide phosphate - reduced  (cytosol)
   Genes: WP_058898597.1

28. Rhamnulose-1-phosphate aldolase, EC 4.1.2.19
   L-Rhamnulose 1-phosphate ⇌ Dihydroxyacetone phosphate + L-Lactaldehyde  (cytosol)

29. Lactaldehyde dehydrogenase, EC 1.2.1.22
   H2O + L-Lactaldehyde + Nicotinamide adenine dinucleotide → 2 H+ + L-Lactate + Nicotinamide adenine dinucleotide - reduced  (cytosol)
   Genes: WP_050472784.1 or WP_058897928.1 or WP_058899735.1

30. Lacaldehyde reductase (S-propane-1,2-diol forming), EC 1.1.1.77
   H+ + L-Lactaldehyde + Nicotinamide adenine dinucleotide - reduced ⇌ (S)-Propane-1,2-diol + Nicotinamide adenine dinucleotide  (cytosol)
   Genes: WP_058897912.1

31. Glycerol-3-phosphatase, EC 3.1.3.21
   Glycerol 3-phosphate + H2O → Glycerol + Phosphate  (cytosol)
   Genes: WP_099052144.1

32. Alcohol dehydrogenase (butanol), EC 1.1.1, 1.1.1.-
   Nicotinamide adenine dinucleotide + Butanol ⇌ Butanal + H+ + Nicotinamide adenine dinucleotide - reduced  (cytosol)
   Genes: WP_058897943.1 or WP_058899036.1

33. Aldehyde dehydrogenase (butanal, NAD)
   Butanal + H2O + Nicotinamide adenine dinucleotide → Butyrate (n-C4:0) + 2 H+ + Nicotinamide adenine dinucleotide - reduced  (cytosol)
   Genes: WP_058897928.1

34. Acetyl-CoA:butyrate-CoA transferase, EC 2.8.3.8
   Acetyl-CoA + Butyrate (n-C4:0) → Acetate + Butanoyl-CoA  (cytosol)
   Genes: (WP_050475412.1 and WP_058899586.1) or (WP_058899585.1 and WP_058899586.1)

35. Aldehyde dehydrogenase (phenylacetaldehyde, NAD), EC 1.2.1.5
   H2O + Nicotinamide adenine dinucleotide + Phenylacetaldehyde ⇌ 2 H+ + Nicotinamide adenine dinucleotide - reduced + Phenylacetic acid  (cytosol)
   Genes: WP_058898233.1 or WP_058900519.1

36. Phenylacetate-CoA ligase, EC 6.2.1.30
   ATP + Coenzyme A + Phenylacetic acid → AMP + Phenylacetyl-CoA + Diphosphate  (cytosol)
   Genes: WP_050472405.1 or WP_058901055.1

37. Ring 1,2-phenylacetyl-CoA epoxidase (NADPH)
   H+ + Nicotinamide adenine dinucleotide phosphate - reduced + O2 + Phenylacetyl-CoA → H2O + Nicotinamide adenine dinucleotide phosphate + Ring 1,2-epoxyphenylacetyl-CoA  (cytosol)
   Genes: WP_019966655.1 and WP_058900125.1 and WP_058901051.1 and WP_058901052.1 and WP_058901143.1

38. Ring 1,2-epoxyphenylacetyl-CoA isomerase (oxepin-CoA forming)
   Ring 1,2-epoxyphenylacetyl-CoA ⇌ 2-oxepin-2(3H)-ylideneacetyl-CoA  (cytosol)
   Genes: WP_058901147.1

39. Oxepin-CoA hydrolase/ 3-oxo-5,6-dehydrosuberyl-CoA semialdehyde dehydrogenase (NADP+)
   2-oxepin-2(3H)-ylideneacetyl-CoA + 2 H2O + Nicotinamide adenine dinucleotide phosphate → 3-oxo-5,6-dehydrosuberyl-CoA + 2 H+ + Nicotinamide adenine dinucleotide phosphate - reduced  (cytosol)
   Genes: WP_099052179.1

40. 3-oxo-5,6-dehydrosuberyl-CoA thiolase, EC 2.3.1.223
   3-oxo-5,6-dehydrosuberyl-CoA + Coenzyme A → 2,3-dehydroadipyl-CoA + Acetyl-CoA  (cytosol)
   Genes: WP_058900684.1 and WP_058901147.1

41. 2,3-dehydroadipyl-CoA hydratase, EC 4.2.1.17
   2,3-dehydroadipyl-CoA + H2O ⇌ (3S)-3-Hydroxyadipyl-CoA  (cytosol)
   Genes: WP_058899549.1

42. 3-hydroxyadipyl-CoA dehydrogenase (NAD+), EC 1.1.1.35
   (3S)-3-Hydroxyadipyl-CoA + Nicotinamide adenine dinucleotide ⇌ H+ + Nicotinamide adenine dinucleotide - reduced + 3-Oxoadipyl-CoA  (cytosol)
   Genes: WP_058900773.1

43. Acetyl-CoA:acetoacetyl-CoA transferase, EC 2.8.3.8
   Acetoacetate + Acetyl-CoA → Acetoacetyl-CoA + Acetate  (cytosol)
   Genes: WP_058899585.1 and WP_058899586.1

44. Acetyl-CoA:hexanoate-CoA transferase, EC 2.8.3.8
   Acetyl-CoA + Hexanoate (n-C6:0) → Acetate + Hexanoyl-CoA (n-C6:0CoA)  (cytosol)
   Genes: (WP_050475412.1 and WP_058899586.1) or (WP_058899585.1 and WP_058899586.1)

45. Aldehyde dehydrogenase (propanal, NADP)
   H2O + Nicotinamide adenine dinucleotide phosphate + Propanal → 2 H+ + Nicotinamide adenine dinucleotide phosphate - reduced + Propionate (n-C3:0)  (cytosol)
   Genes: WP_058899735.1

46. Acetate-CoA ligase (ADP-forming), EC 6.2.1.13
   ATP + Coenzyme A + Propionate (n-C3:0) → ADP + Phosphate + Propanoyl-CoA  (cytosol)
   Genes: WP_058898430.1

47. Pyruvate synthase
   2-Oxobutanoate + Coenzyme A + Ferredoxin (oxidized form 4:2) ⇌ CO2 + H+ + Propanoyl-CoA + Ferredoxin (reduced form 4:2)  (cytosol)

48. 3-methyl-2-oxopentanoate dehydrogenase (ferredoxin)
   (S)-3-Methyl-2-oxopentanoate + Coenzyme A + Ferredoxin (oxidized form 4:2) ⇌ CO2 + H+ + 2-Methylbutanoyl-CoA + Ferredoxin (reduced form 4:2)  (cytosol)

49. Phosphate acetyltransferase, EC 2.3.1.8
   Phosphate + Propanoyl-CoA → Coenzyme A + Propanoyl phosphate  (cytosol)

50. Propionate kinase, EC 2.7.2.15
   ADP + Propanoyl phosphate ⇌ ATP + Propionate (n-C3:0)  (cytosol)
   Genes: WP_058898031.1 or WP_058898701.1

51. Allantoate amidohydrolase, EC 3.5.3.9
   Allantoate + 2 H+ + 2 H2O → CO2 + 2 Ammonium + (-)-Ureidoglycolate  (cytosol)

52. Altronate hydrolase, EC 4.2.1.7
   D-Altronate → 2-Dehydro-3-deoxy-D-gluconate + H2O  (cytosol)
   Genes: WP_058898167.1

53. 2-dehydro-3-deoxygluconokinase, EC 2.7.1.45
   2-Dehydro-3-deoxy-D-gluconate + ATP → 2-Dehydro-3-deoxy-D-gluconate 6-phosphate + ADP + H+  (cytosol)
   Genes: WP_058898637.1

54. L-fucose isomerase, EC 5.3.1.3
   D Arabinose ⇌ D-Ribulose  (cytosol)
   Genes: WP_058898408.1

55. 3,5-cyclic-nucleotide phosphodiesterase
   H2O + Cyclic diguanosine monophosphate → H+ + 5-Phosphoguanylyl(3->5)guanosine  (cytosol)
   Genes: WP_050471532.1 or WP_058898613.1 or WP_058899195.1 or WP_058899371.1 or WP_082675865.1

56. Cytidine hydrolase, EC 3.2.2.8
   Cytidine + H2O → Cytosine + D-Ribose  (cytosol)
   Genes: WP_058898306.1

57. D(-)-tartrate dehydratase, EC 4.2.1.81
   D-tartrate → H2O + Oxaloacetate  (cytosol)
   Genes: WP_050472089.1 or WP_058898468.1

58. Beta-fructofuranosidase, EC 3.2.1.26
   H2O + Sucrose 6-phosphate → D-Fructose + D-Glucose 6-phosphate  (cytosol)

59. Hexokinase (D-fructose:ATP), EC 2.7.1.4
   ATP + D-Fructose → ADP + D-Fructose 6-phosphate + H+  (cytosol)
   Genes: WP_058899935.1 or WP_058899969.1

60. Mannose-6-phosphate isomerase, EC 5.3.1.8
   D-Mannose 6-phosphate ⇌ D-Fructose 6-phosphate  (cytosol)

61. Xylose isomerase, EC 5.3.1.5
   D-Glucose ⇌ D-Fructose  (cytosol)
   Genes: WP_050472351.1

62. Phosphoglucomutase, EC 5.4.2.5
   D-Glucose 1-phosphate ⇌ D-Glucose 6-phosphate  (cytosol)
   Genes: WP_058900948.1

63. Alpha,alpha-trehalose-phosphate synthase (UDP-forming), EC 2.4.1.15
   D-Glucose 6-phosphate + UDPglucose → H+ + Alpha,alpha'-Trehalose 6-phosphate + UDP  (cytosol)
   Genes: WP_082675932.1

64. Trehalose-phosphatase, EC 3.1.3.12
   H2O + Alpha,alpha'-Trehalose 6-phosphate → Phosphate + Trehalose  (cytosol)
   Genes: WP_058898701.1 or WP_082675932.1

65. Maltose trehalose isomerase, EC 5.4.99.16
   Trehalose ⇌ Maltose  (cytosol)

66. Alpha,alpha-trehalase, EC 3.2.1.28
   H2O + Trehalose → 2 D-Glucose  (cytosol)

67. Formyl-CoA Transferase, EC 2.8.3.16
   Formyl-CoA + Oxalate ⇌ Formate + Oxalyl-CoA  (cytosol)
   Genes: WP_058900337.1

68. Glycerol-2-phosphate phosphatase, EC 3.1.3.19
   Glycerol 2-phosphate + H2O → Glycerol + Phosphate  (cytosol)
   Genes: WP_058898776.1 or WP_058899158.1

69. Galactarate dehydratase, EC 4.2.1.42
   D-Galactarate → 5-Dehydro-4-deoxy-D-glucarate + H2O  (cytosol)
   Genes: WP_058898167.1

70. 5-dehydro-4-deoxyglucarate aldolase, EC 4.1.2.20
   5-Dehydro-4-deoxy-D-glucarate → 2-Hydroxy-3-oxopropanoate + Pyruvate  (cytosol)
   Genes: WP_058899473.1

71. Hydroxypyruvate isomerase, EC 5.3.1.22
   Hydroxypyruvate ⇌ 2-Hydroxy-3-oxopropanoate  (cytosol)
   Genes: WP_058899075.1

72. Tartronate semialdehyde reductase, EC 1.1.1.60
   2-Hydroxy-3-oxopropanoate + H+ + Nicotinamide adenine dinucleotide - reduced ⇌ (R)-Glycerate + Nicotinamide adenine dinucleotide  (cytosol)
   Genes: WP_058899087.1 or WP_058900387.1

73. Galactonate dehydratase, EC 4.2.1.6
   D-Galactonate → 2-Dehydro-3-deoxy-D-galactonate + H2O  (cytosol)
   Genes: WP_058898490.1 or WP_081626031.1

74. 2-dehydro-3-deoxygalactonokinase, EC 2.7.1.58
   2-Dehydro-3-deoxy-D-galactonate + ATP → 2-Dehydro-3-deoxy-D-galactonate 6-phosphate + ADP + H+  (cytosol)
   Genes: WP_058900105.1

75. Aldose-1-epimerase, EC 5.1.3.3
   Beta D-Galactose → D-Galactose  (periplasm)
   Genes: WP_034658511.1

76. A-galactosidase (melibiose), EC 3.2.1.22
   H2O + Melibiose → D-Galactose + D-Glucose  (cytosol)
   Genes: WP_058899155.1 or WP_058900103.1

77. Galactokinase, EC 2.7.1.6
   ATP + D-Galactose ⇌ ADP + Alpha-D-Galactose 1-phosphate + H+  (cytosol)

78. Glucuronate isomerase (D-glucuronate), EC 5.3.1.12
   D-Glucuronate ⇌ D-Fructuronate  (cytosol)
   Genes: WP_058898162.1

79. Mannonate oxidoreductase, EC 1.1.1.57
   D-Mannonate + Nicotinamide adenine dinucleotide ⇌ D-Fructuronate + H+ + Nicotinamide adenine dinucleotide - reduced  (cytosol)
   Genes: WP_099052074.1

80. Glucuronate isomerase (D-galacturonate), EC 5.3.1.12
   D-Galacturonate ⇌ D-Tagaturonate  (cytosol)
   Genes: WP_058898162.1

81. Tagaturonate reductase, EC 1.1.1.58
   D-Altronate + Nicotinamide adenine dinucleotide ⇌ H+ + Nicotinamide adenine dinucleotide - reduced + D-Tagaturonate  (cytosol)

82. Hexokinase (D-mannose:ATP), EC 2.7.1.7
   ATP + D-Mannose → ADP + H+ + D-Mannose 6-phosphate  (cytosol)

83. Phosphomannomutase, EC 5.4.2.8
   D-Mannose 1-phosphate ⇌ D-Mannose 6-phosphate  (cytosol)
   Genes: WP_050475493.1

84. Hydroxypyruvate reductase (NADH), EC 1.1.1.81
   H+ + Hydroxypyruvate + Nicotinamide adenine dinucleotide - reduced → (R)-Glycerate + Nicotinamide adenine dinucleotide  (cytosol)
   Genes: WP_003501101.1 or WP_058898417.1 or WP_058898919.1 or WP_058899098.1 or WP_058900646.1

85. Hydroxypyruvate reductase (NADPH), EC 1.1.1.81
   H+ + Hydroxypyruvate + Nicotinamide adenine dinucleotide phosphate - reduced → (R)-Glycerate + Nicotinamide adenine dinucleotide phosphate  (cytosol)
   Genes: WP_003501101.1 or WP_058898417.1 or WP_058899098.1

86. L-idonate 5-dehydrogenase, EC 1.1.1.366
   5-Dehydro-D-gluconate + H+ + Nicotinamide adenine dinucleotide - reduced ⇌ L-Idonate + Nicotinamide adenine dinucleotide  (cytosol)
   Genes: WP_058897695.1 or WP_058899084.1

87. L-indonate 5-dehydrogenase (NADP), EC 1.1.1.264
   5-Dehydro-D-gluconate + H+ + Nicotinamide adenine dinucleotide phosphate - reduced → L-Idonate + Nicotinamide adenine dinucleotide phosphate  (cytosol)
   Genes: WP_058897695.1 or WP_058899084.1

88. Ketoinositol reductase
   Myo-Inositol + Nicotinamide adenine dinucleotide phosphate ⇌ H+ + Nicotinamide adenine dinucleotide phosphate - reduced + 2-Inosose  (cytosol)
   Genes: WP_050475232.1 or WP_058898823.1

89. B-galactosidase, EC 3.2.1.23
   H2O + Lactose → D-Galactose + D-Glucose  (cytosol)
   Genes: WP_058900107.1

90. B-galactosidase, EC 3.2.1.23
   H2O + Lactose → D-Galactose + D-Glucose  (periplasm)

91. Malate decarboxylating oxidoreductase (decarboxylating), EC 1.1.1.83
   D-Malate + Nicotinamide adenine dinucleotide → CO2 + Nicotinamide adenine dinucleotide - reduced + Pyruvate  (cytosol)
   Genes: WP_058899104.1

92. 2-methylcitrate dehydratase, EC 4.2.1.79
   2-Methylcitrate → Cis-2-Methylaconitate + H2O  (cytosol)

93. 2-methylisocitrate dehydratase, EC 4.2.1.99
   Cis-2-Methylaconitate + H2O ⇌ Methylisocitrate  (cytosol)
   Genes: WP_058898482.1 or WP_058900594.1

94. Maltodextrin glucosidase (maltoheptaose), EC 3.2.1.20
   H2O + Maltoheptaose → D-Glucose + Maltohexaose  (cytosol)
   Genes: WP_058897698.1 or WP_058899155.1

95. Maltodextrin glucosidase (maltohexaose), EC 3.2.1.20
   H2O + Maltohexaose → D-Glucose + Maltopentaose  (cytosol)
   Genes: WP_058897698.1 or WP_058899155.1

96. Maltodextrin glucosidase (maltopentaose), EC 3.2.1.74
   H2O + Maltopentaose → D-Glucose + Maltotetraose  (cytosol)
   Genes: WP_058897698.1 or WP_058899155.1

97. Maltodextrin glucosidase (maltotetraose)
   H2O + Maltotetraose → D-Glucose + Maltotriose  (cytosol)
   Genes: WP_058897698.1 or WP_058899155.1

98. Maltodextrin glucosidase (maltotriose), EC 3.2.1.20
   H2O + Maltotriose → D-Glucose + Maltose  (cytosol)
   Genes: WP_058897698.1 or WP_058899155.1

99. Methylmalonyl-CoA mutase, EC 5.4.99.2
   Succinyl-CoA → (R)-Methylmalonyl-CoA  (cytosol)
   Genes: WP_058900610.1 or (WP_058900413.1 and WP_099052135.1)

100. Methylmalonyl-CoA epimerase, EC 5.1.99.1
   (R)-Methylmalonyl-CoA ⇌ (S)-Methylmalonyl-CoA  (cytosol)
   Genes: WP_058900795.1

101. D-mannonate hydrolyase, EC 4.2.1.8
   D-Mannonate → 2-Dehydro-3-deoxy-D-gluconate + H2O  (cytosol)
   Genes: WP_058899157.1 or WP_058901030.1

102. Phosphoglycolate phosphatase, EC 3.1.3.18
   2-Phosphoglycolate + H2O → Glycolate + Phosphate  (cytosol)
   Genes: WP_050471204.1 or WP_050471350.1 or WP_058900160.1 or WP_058900179.1

103. Phosphopentomutase 2 (deoxyribose), EC 5.4.2.7
   2-Deoxy-D-ribose 1-phosphate ⇌ 2-Deoxy-D-ribose 5-phosphate  (cytosol)
   Genes: WP_058898039.1

104. Deoxyribose-phosphate aldolase, EC 4.1.2.4
   2-Deoxy-D-ribose 5-phosphate → Acetaldehyde + Glyceraldehyde 3-phosphate  (cytosol)
   Genes: WP_058898037.1

105. Aldehyde dehydrogenase (acetaldehyde, NAD), EC 1.2.1.5
   Acetaldehyde + H2O + Nicotinamide adenine dinucleotide → Acetate + 2 H+ + Nicotinamide adenine dinucleotide - reduced  (cytosol)
   Genes: WP_058897928.1 or WP_058899112.1 or WP_058899735.1 or WP_082676200.1

106. Aldehyde dehydrogenase (acetaldehyde, NADP), EC 1.2.1.5
   Acetaldehyde + H2O + Nicotinamide adenine dinucleotide phosphate → Acetate + 2 H+ + Nicotinamide adenine dinucleotide phosphate - reduced  (cytosol)
   Genes: WP_058899735.1

107. L-rhamnose isomerase, EC 5.3.1.14
   L-Rhamnose ⇌ L-Rhamnulose  (cytosol)
   Genes: WP_058899126.1

108. Rhamnulokinase, EC 2.7.1.5
   ATP + L-Rhamnulose → ADP + H+ + L-Rhamnulose 1-phosphate  (cytosol)

109. Sucrose hydrolyzing enzyme, EC 3.2.1.48
   H2O + Sucrose → D-Fructose + D-Glucose  (cytosol)
   Genes: WP_058897698.1

110. UDPglucose 4-epimerase, EC 5.1.3.2
   UDPglucose ⇌ UDPgalactose  (cytosol)
   Genes: WP_058900040.1 or WP_058900063.1 or WP_082675958.1 or WP_082676108.1

111. Uridine hydrolase, EC 3.2.2.3
   H2O + Uridine → D-Ribose + Uracil  (cytosol)
   Genes: WP_058898306.1

112. Xylose isomerase, EC 5.3.1.5
   D-Xylose ⇌ D-Xylulose  (cytosol)
   Genes: WP_050472351.1

113. Xylulokinase, EC 2.7.1.17
   ATP + D-Xylulose → ADP + H+ + D-Xylulose 5-phosphate  (cytosol)
   Genes: WP_058898700.1

114. Gamma-glutamyl-gamma aminobutyric acid dehydrogenase, EC 1.2.1.-
   Gamma-glutamyl-gamma-butyraldehyde + H2O + Nicotinamide adenine dinucleotide phosphate ⇌ Gamma-glutamyl-gamma aminobutyric acid + 2 H+ + Nicotinamide adenine dinucleotide phosphate - reduced  (cytosol)

115. Gamma-glutamyl-gamma-aminobutyric acid hydrolase, EC 3.5.1.94
   Gamma-glutamyl-gamma aminobutyric acid + H2O → 4-Aminobutanoate + L-Glutamate  (cytosol)
   Genes: WP_050472390.1

116. Gamma glutamyl putrescine synthase, EC 6.3.1.11
   ATP + L-Glutamate + Putrescine → ADP + Gamma-glutamyl-putrescine + H+ + Phosphate  (cytosol)
   Genes: WP_050472075.1

117. Gamma glutamyl putrescine oxidase
   Gamma-glutamyl-putrescine + H2O + O2 → Gamma-glutamyl-gamma-butyraldehyde + Hydrogen peroxide + Ammonium  (cytosol)
   Genes: WP_058899314.1

Genes: WP_003501101.1, WP_058898417.1, WP_058900963.1, WP_082676192.1, WP_058899086.1, WP_058898745.1, WP_058899585.1, WP_058899586.1, WP_058898430.1, WP_058900241.1, WP_058901019.1, WP_058898306.1, WP_058900088.1, WP_058899036.1, WP_050472784.1, WP_058897943.1, WP_058898233.1, WP_058900519.1, WP_058897928.1, WP_058899112.1, WP_058899735.1, WP_082676200.1, WP_058898167.1, WP_058898318.1, WP_058898408.1, WP_050475412.1, WP_050471532.1, WP_058898613.1, WP_058899195.1, WP_058899371.1, WP_082675865.1, WP_058900105.1, WP_058898637.1, WP_081626031.1, WP_058899549.1, WP_058900962.1, WP_058899473.1, WP_058898037.1, WP_050472089.1, WP_058898468.1, WP_058900337.1, WP_058898776.1, WP_058899158.1, WP_058898597.1, WP_099052144.1, WP_058898490.1, WP_034658511.1, WP_058899155.1, WP_058900103.1, WP_050472390.1, WP_058899314.1, WP_050472075.1, WP_058900651.1, WP_082675968.1, WP_058898162.1, WP_058900773.1, WP_058899935.1, WP_058899969.1, WP_058898636.1, WP_058899075.1, WP_058898919.1, WP_058899098.1, WP_058900646.1, WP_058897695.1, WP_058899084.1, WP_050475232.1, WP_058898823.1, WP_058900107.1, WP_058897912.1, WP_058899104.1, WP_099052074.1, WP_058898482.1, WP_058900594.1, WP_058897698.1, WP_058900795.1, WP_058900610.1, WP_058900413.1, WP_099052135.1, WP_058899157.1, WP_058901030.1, WP_099052179.1, WP_058900684.1, WP_058901147.1, WP_019966655.1, WP_058900125.1, WP_058901051.1, WP_058901052.1, WP_058901143.1, WP_050472405.1, WP_058901055.1, WP_050471204.1, WP_050471350.1, WP_058900160.1, WP_058900179.1, WP_058900948.1, WP_050475493.1, WP_058898031.1, WP_058898701.1, WP_058898039.1, WP_058898042.1, WP_058900985.1, WP_058899126.1, WP_082675932.1, WP_058899087.1, WP_058900387.1, WP_058900040.1, WP_058900063.1, WP_082675958.1, WP_082676108.1, WP_050472351.1, WP_058898700.1